# Inositol phosphate metabolism - Nocardioides daphniae
KEGG pathway ndp00562
Organism: Nocardioides daphniae (Prokaryotes > Bacteria > Actinomycetota > Nocardioides)
Genes are placed on KEGG's reference pathway by orthology. The organism may not use every step.
Class: Metabolism > Carbohydrate metabolism

Reactions
  1D-myo-Inositol 3-phosphate => myo-Inositol. 1D-myo-Inositol 3-phosphate + H2O <=> myo-Inositol + Orthophosphate (R01187, EC 3.1.3.25). Catalysed by myo-inositol-1(or 4)-monophosphatase: E2C04_08335.
  Inositol 1-phosphate => myo-Inositol. Inositol 1-phosphate + H2O <=> myo-Inositol + Orthophosphate (R01185, EC 3.1.3.25). Catalysed by myo-inositol-1(or 4)-monophosphatase: E2C04_08335.
  Glycerone phosphate => D-Glyceraldehyde 3-phosphate. D-Glyceraldehyde 3-phosphate <=> Glycerone phosphate (R01015, EC 5.3.1.1). Catalysed by triosephosphate isomerase (TIM): E2C04_08660.
  myo-Inositol 4-phosphate => myo-Inositol. myo-Inositol 4-phosphate + H2O <=> myo-Inositol + Orthophosphate (R01186, EC 3.1.3.25). Catalysed by myo-inositol-1(or 4)-monophosphatase: E2C04_08335.
  D-Glucose 6-phosphate <=> 1D-myo-Inositol 3-phosphate (R07324, EC 5.5.1.4). Catalysed by myo-inositol-1-phosphate synthase: E2C04_17375.
